Amino acids and related molecules in Arenimonas composti TR7 09 DSM 18010
Subsystem of EMBL GEMs Arenimonas composti TR7 09 DSM 18010, a genome-scale metabolic model of Arenimonas composti TR7 09 DSM 18010. It holds 7 reactions and 3 genes.
The model file names no subsystems; reactions are grouped by the subsystem or pathway that their identifiers have in BiGG, VMH, KEGG or MetaCyc, so a group may be only a fragment of its pathway.

- L-Arginine + H2O → Urea + L Ornithine in the cytosol. Arginase (EC 3.5.3.1), encoded by WP_026816999.1.
- N2-Acetyl-L-ornithine + L-Glutamate ⇌ N-Acetyl-L-glutamate + L Ornithine in the cytosol. Ornithine transacetylase (EC 2.3.1.35), no gene assigned.
- (R)-2,3-Dihydroxy-3-methylpentanoate → H2O + R 2 Oxo 3 methylpentanoate in the cytosol. Dihydroxy acid dehydratase  2 3 dihydroxy 3 methylpentanoate, no gene assigned.
- H2O + L-Isoleucine + NAD+ ⇌ H+ + NADH + Ammonium + R 2 Oxo 3 methylpentanoate in the cytosol. Isoleucine dehydrogenase (EC 1.4.1.20, 1.4.1.9), encoded by WP_026815947.1.
- H2O + N-Formimidoyl-L-glutamate → L-Glutamate + Formamide in the cytosol. Formimidoylglutamase (EC 3.5.3.8), no gene assigned.
- L-Glutamate + 3-(Imidazol-4-yl)-2-oxopropyl phosphate → 2-Oxoglutarate + H+ + L-Histidinol phosphate in the cytosol. Histidinol phosphate transaminase (EC 2.6.1.9), encoded by WP_026816097.1.
- CoA + NAD+ + S Methylmalonate semialdehyde → CO2 + NADH + Propanoyl-CoA in the cytosol. Methylmalonate semialdehyde dehydrogenase  acylating, no gene assigned.

Genes: WP_026816999.1, WP_026816097.1, WP_026815947.1